superpathway of guanosine nucleotides de novo biosynthesis I

Organism: Cucumis sativus
Source: CucumberCyc enzyme list, placed on PMN pathways by enzyme name (computationally predicted pathway/genome database)

Reaction steps:
[guanosine ribonucleotides de novo biosynthesis]
1. IMP + H2O + NAD+ <=> XMP + NADH + H+ (EC 1.1.1.205; IMP-DEHYDROG-RXN)
   enzyme: inosine 5'-monophosphate dehydrogenase, encoded by Cucsa.239930
2. XMP + H2O + L-glutamine + ATP => 2 H+ + L-glutamate + GMP + diphosphate + AMP (EC 6.3.5.2; GMP-SYN-GLUT-RXN)
   enzyme: xanthosine-5'-phosphate:L-glutamine amido-ligase (AMP-forming), encoded by Cucsa.303210
3. ATP + GMP <=> ADP + GDP (EC 2.7.4.8; GUANYL-KIN-RXN)
   enzyme: guanylate kinase, encoded by Cucsa.219840, Cucsa.374640, Cucsa.253900, Cucsa.253910
4. ATP + GDP => ADP + GTP (EC 2.7.4.6; GDPKIN-RXN)
   no enzyme is linked to this step in the database
[guanosine deoxyribonucleotides de novo biosynthesis I]
5. GDP + a reduced thioredoxin => dGDP + an oxidized thioredoxin + H2O (EC 1.17.4.1; GDPREDUCT-RXN)
   enzyme: ribonucleoside-diphosphate reductase, encoded by Cucsa.156130, Cucsa.101340
6. ATP + dGDP => ADP + dGTP (EC 2.7.4.6; DGDPKIN-RXN)
   no enzyme is linked to this step in the database

Genes (8): Cucsa.239930, Cucsa.303210, Cucsa.219840, Cucsa.374640, Cucsa.253900, Cucsa.253910, Cucsa.156130, Cucsa.101340

Identifier: PWY-7228
Pathway class: Purine Nucleotide De Novo Biosynthesis
Sub-pathways: guanosine deoxyribonucleotides de novo biosynthesis I; guanosine ribonucleotides de novo biosynthesis
Linked pathways: IMP -> Inosine-5'-phosphate Biosynthesis
Evidence in the reference record: computational
